RNA processing > RNA surveillance > mRNA deadenylation-dependent decay > mRNA deadenylation > CCR4-NOT complex > component NOT2
Carica papaya, MapMan bin assignment (PLAZA 5.0)

Identifier: 16.4.2.1.2.4
Parent bin: RNA processing > RNA surveillance > mRNA deadenylation-dependent decay > mRNA deadenylation > CCR4-NOT complex

Genes assigned to this bin (1):
- Cpa.g.sc252.5
